Archaeal ribosomal proteins in Acetobacterium woodii DSM 1030

Genome GCF_000247605.1 (Clostridia); 2 of 33 orthologous groups present.

- Rpl7Ae, Ribosomal protein L7Ae (RNA K-turn-binding protein) (COG1358): AWO_RS04620 (WP_014355306.1, 79 aa)
- RPL14A, Ribosomal protein L14E/L6E/L27E (COG2163): AWO_RS14600 (WP_014357190.1, 100 aa)
Not found in this genome: RPP1A (COG2058), RPL13 (COG4352), RPL15A (COG1632), RPL18A (COG1727), RPL19A (COG2147), RPL20A (COG2157), RPL21A (COG2139), RPL24A (COG2075), RPL30E (COG1911), RPL31A (COG2097), Rpl32e (COG1717), RPL34A (COG2174), Rpl35A (COG2451), RPL43A (COG1997), RPL37A (COG2126), RPL39 (COG2167), RPL40A (COG1552), RPL42A (COG1631), RPS3A (COG1890), RPS4A (COG1471), RPS6A (COG2125), RPS8A (COG2007), RPS17A (COG1383), RPS19A (COG2238), RPS24A (COG2004), RPS25 (COG4901), RPS26B (COG4830), RPS27ae (COG1998), RPS27A (COG2051), RPS28A (COG2053), RPS30 (COG4919)
